MapMan bin: RNA processing > RNA modification > snRNA maturation > DSP snRNA processing complex
Species: Chenopodium quinoa
Database: MapMan bin assignment (MapMan store resource 546)
Identifier: 16.2.3.1
Parent bin: RNA processing > RNA modification > snRNA maturation
Child terms with annotated genes: RNA processing > RNA modification > snRNA maturation > DSP snRNA processing complex > component DSP1 (2); RNA processing > RNA modification > snRNA maturation > DSP snRNA processing complex > component DSP2 (2); RNA processing > RNA modification > snRNA maturation > DSP snRNA processing complex > component DSP3/SIEL (3); RNA processing > RNA modification > snRNA maturation > DSP snRNA processing complex > component DSP4 (2); RNA processing > RNA modification > snRNA maturation > DSP snRNA processing complex > nuclease component CPSF73-I (2)

RNA processing > RNA modification > snRNA maturation > DSP snRNA processing complex > component DSP1 (2):
aur62012329-ra, aur62022971-ra

RNA processing > RNA modification > snRNA maturation > DSP snRNA processing complex > component DSP2 (2):
aur62000179-ra aur62039829-ra

RNA processing > RNA modification > snRNA maturation > DSP snRNA processing complex > component DSP3/SIEL (3):
aur62030757-ra, aur62036404-ra, aur62044474-ra

RNA processing > RNA modification > snRNA maturation > DSP snRNA processing complex > component DSP4 (2):
aur62037214-ra, aur62026839-ra

RNA processing > RNA modification > snRNA maturation > DSP snRNA processing complex > nuclease component CPSF73-I (2):
aur62011671-ra, aur62016494-ra
